CDP-diacylglycerol biosynthesis in Romboutsia weinsteinii

Class: Phospholipid metabolism. Proteins placed by automatic annotation (unreviewed entries).

Sub-pathway: CDP-diacylglycerol from sn-glycerol 3-phosphate
Step 3 of 3: phosphatidate cytidylyltransferase (EC 2.7.7.41). Genes: CHL78_019515 (A0A371IXH0)
  a 1,2-diacyl-sn-glycero-3-phosphate + CTP + H(+) = a CDP-1,2-diacyl-sn-glycerol + diphosphate [RHEA:16229]
